Pyridoxine 5'-phosphate biosynthesis in Flavobacterium sinopsychrotolerans

Class: Cofactor biosynthesis. Proteins placed by automatic annotation (unreviewed entries).

Sub-pathway: pyridoxine 5'-phosphate from D-erythrose 4-phosphate
Step 3 of 5: phosphoserine transaminase (EC 2.6.1.52). Genes: serC (SAMN04487942_2626, A0A1H8PC10)
  O-phospho-L-serine + 2-oxoglutarate = 3-phosphooxypyruvate + L-glutamate [RHEA:14329]
  4-(phosphooxy)-L-threonine + 2-oxoglutarate = (R)-3-hydroxy-2-oxo-4-phosphooxybutanoate + L-glutamate [RHEA:16573]
Step 5 of 5: pyridoxine 5'-phosphate synthase (EC 2.6.99.2). Genes: pdxJ (SAMN04487942_0640, A0A1H8INZ8)
  3-amino-2-oxopropyl phosphate + 1-deoxy-D-xylulose 5-phosphate = pyridoxine 5'-phosphate + phosphate + 2 H2O + H(+) [RHEA:15265]
